Trehalose degradation II

Organism: Citrullus lanatus
Source: Plant Reactome R-CLA-1119601; GO: trehalose catabolic process (GO:0005993)

Inferred computationally, by protein orthology, from the curated rice pathway; names of forms and residue numbers follow that pathway's proteins.

Part of: Carbohydrate metabolism

Steps in order:

Reaction 1: alpha,alpha-trehalase
Reaction: H2O + alpha,alpha'-trehalose => 2 beta-D-glucose
Compartment: cytosol
Catalyst: Homologues of trehalase (LOC_OS10G37660), alpha,alpha-trehalase activity (EC 3.2.1.28)
Where:
  beta-D-glucose = D-glucopyranose
  Homologues of trehalase (LOC_OS10G37660) = any of Cla011370, Cla011371
Leads to: step 2

Reaction 2: Glucokinase
Reaction: beta-D-glucose + ATP => beta-D-glucose-6-phosphate + ADP + H+
Compartment: cytosol
Catalyst: glucokinase, glucokinase activity (EC 2.7.1.2)
Where:
  glucokinase = any of Homologues of hexokinase 3 (LOC_OS01G71320), Cla020836
  Homologues of hexokinase 3 (LOC_OS01G71320) = any of Cla006319, Cla008563

Genes (5): Cla006319, Cla008563, Cla011370, Cla011371, Cla020836